(S)-3-hydroxy-3-methylglutaryl-CoA degradation in Geospiza fortis

Class: Metabolic intermediate metabolism. Proteins placed by automatic annotation (unreviewed entries).

Sub-pathway: acetoacetate from (S)-3-hydroxy-3-methylglutaryl-CoA
Step 1 of 1: hydroxymethylglutaryl-CoA lyase (EC 4.1.3.4). Genes: HMGCLL1 (A0A6I9Z9K4), HMGCL (A0A6I9ZCB2)
  (3S)-3-hydroxy-3-methylglutaryl-CoA = acetoacetate + acetyl-CoA [RHEA:24404]
